# Pyruvate metabolism - Celeribacter marinus
KEGG pathway cmar00620
Organism: Celeribacter marinus (Prokaryotes > Bacteria > Alphaproteobacteria > Celeribacter)
Derived from the reference map by orthology, which does not show that the pathway is active here.
Class: Metabolism > Carbohydrate metabolism

Pyruvate oxidation, pyruvate => acetyl-CoA (module M00307, complete in this genome):
(1) Pyruvate + Thiamin diphosphate => 2-(alpha-Hydroxyethyl)thiamine diphosphate. Pyruvate + Thiamin diphosphate <=> 2-(alpha-Hydroxyethyl)thiamine diphosphate + CO2 (R00014, EC 1.2.4.1). Catalysed by pyruvate dehydrogenase E1 component subunit alpha: IMCC12053_2101; pyruvate dehydrogenase E1 component subunit beta: IMCC12053_2102.
(2) 2-(alpha-Hydroxyethyl)thiamine diphosphate + Enzyme N6-(lipoyl)lysine <=> [Dihydrolipoyllysine-residue acetyltransferase] S-acetyldihydrolipoyllysine + Thiamin diphosphate (R03270, EC 1.2.4.1). Catalysed by pyruvate dehydrogenase E1 component subunit alpha: IMCC12053_2101; pyruvate dehydrogenase E1 component subunit beta: IMCC12053_2102.
(3) [Dihydrolipoyllysine-residue acetyltransferase] S-acetyldihydrolipoyllysine <=> Acetyl-CoA + Enzyme N6-(dihydrolipoyl)lysine. Acetyl-CoA + Enzyme N6-(dihydrolipoyl)lysine <=> CoA + [Dihydrolipoyllysine-residue acetyltransferase] S-acetyldihydrolipoyllysine (R02569, EC 2.3.1.12). Catalysed by pyruvate dehydrogenase E2 component (dihydrolipoyllysine-residue acetyltransferase): IMCC12053_2103.
  Alternative to steps 1-3: Pyruvate => Acetyl-CoA. Pyruvate + CoA + NAD+ <=> Acetyl-CoA + CO2 + NADH + H+ (R00209, EC 1.2.1.104). Catalysed by pyruvate dehydrogenase E1 component subunit alpha: IMCC12053_2101; pyruvate dehydrogenase E1 component subunit beta: IMCC12053_2102; dihydrolipoyl dehydrogenase: IMCC12053_1994, IMCC12053_3028, IMCC12053_707; pyruvate dehydrogenase E2 component (dihydrolipoyllysine-residue acetyltransferase): IMCC12053_2103.
(4) Enzyme N6-(dihydrolipoyl)lysine <=> Enzyme N6-(lipoyl)lysine. Enzyme N6-(dihydrolipoyl)lysine + NAD+ <=> Enzyme N6-(lipoyl)lysine + NADH + H+ (R07618, EC 1.8.1.4). Catalysed by dihydrolipoyl dehydrogenase: IMCC12053_1994, IMCC12053_3028, IMCC12053_707.

CAM (Crassulacean acid metabolism), light (module M00169, complete in this genome):
(1) (S)-Malate <=> Pyruvate + CO2. (S)-Malate + NADP+ <=> Pyruvate + CO2 + NADPH + H+ (R00216, EC 1.1.1.40). Catalysed by malate dehydrogenase (oxaloacetate-decarboxylating)(NADP+): IMCC12053_1785, IMCC12053_2794.
(2) Pyruvate <=> Phosphoenolpyruvate. ATP + Pyruvate + Orthophosphate <=> AMP + Phosphoenolpyruvate + Diphosphate (R00206, EC 2.7.9.1). Catalysed by pyruvate, orthophosphate dikinase: IMCC12053_2466.

Further reactions:
  Oxaloacetate <=> (S)-Malate. (S)-Malate + NAD+ <=> Oxaloacetate + NADH + H+ (R00342, EC 1.1.1.37). Catalysed by malate dehydrogenase: IMCC12053_3022.
  Phosphoenolpyruvate => Pyruvate. ATP + Pyruvate <=> ADP + Phosphoenolpyruvate (R00200, EC 2.7.1.40). Catalysed by pyruvate kinase: IMCC12053_1293.
  Acetate <=> Acetyl adenylate. ATP + Acetate <=> Diphosphate + Acetyl adenylate (R00316, EC 6.2.1.1). Catalysed by acetyl-CoA synthetase: IMCC12053_2176, IMCC12053_2808.
  Acetyl adenylate <=> Acetyl-CoA. Acetyl adenylate + CoA <=> AMP + Acetyl-CoA (R00236, EC 6.2.1.1). Catalysed by acetyl-CoA synthetase: IMCC12053_2176, IMCC12053_2808.
  Acetyl-CoA => Acetoacetyl-CoA. 2 Acetyl-CoA <=> CoA + Acetoacetyl-CoA (R00238, EC 2.3.1.9). Catalysed by acetyl-CoA C-acetyltransferase: IMCC12053_1314, IMCC12053_2783.
  Acetyl-CoA => (S)-Malate. (S)-Malate + CoA <=> Acetyl-CoA + H2O + Glyoxylate (R00472, EC 2.3.3.9). Catalysed by malate synthase: IMCC12053_2761, IMCC12053_387.
  Pyruvate => Oxaloacetate. ATP + Pyruvate + HCO3- <=> ADP + Orthophosphate + Oxaloacetate (R00344, EC 6.4.1.1). Catalysed by pyruvate carboxylase: IMCC12053_844.
  Acetyl-CoA => Malonyl-CoA. ATP + Acetyl-CoA + HCO3- <=> ADP + Orthophosphate + Malonyl-CoA (R00742, EC 6.4.1.2). Catalysed by acetyl-CoA carboxylase, biotin carboxylase subunit: IMCC12053_2193; acetyl-CoA carboxylase carboxyl transferase subunit alpha: IMCC12053_1301; acetyl-CoA carboxylase carboxyl transferase subunit beta: IMCC12053_1596; acetyl-CoA carboxylase biotin carboxyl carrier protein: IMCC12053_2192.
  Acetyl-CoA => alpha-Isopropylmalate. alpha-Isopropylmalate + CoA <=> Acetyl-CoA + 3-Methyl-2-oxobutanoic acid + H2O (R01213, EC 2.3.3.13). Catalysed by 2-isopropylmalate synthase: IMCC12053_2863, IMCC12053_359.
  (R)-Lactate => Pyruvate. (R)-Lactate + 2 Ferricytochrome c <=> Pyruvate + 2 Ferrocytochrome c + 2 H+ (R00197, EC 1.1.2.4). Catalysed by D-lactate dehydrogenase (cytochrome): IMCC12053_811.
  Oxaloacetate <=> Phosphoenolpyruvate. ATP + Oxaloacetate <=> ADP + Phosphoenolpyruvate + CO2 (R00341, EC 4.1.1.49). Catalysed by phosphoenolpyruvate carboxykinase (ATP): IMCC12053_1516.
  Phosphoenolpyruvate => Pyruvate. Nucleoside triphosphate + Pyruvate <=> NDP + Phosphoenolpyruvate (R02320, EC 2.7.1.40). Catalysed by pyruvate kinase: IMCC12053_1293.
  (S)-Malate <=> Fumarate. (S)-Malate <=> Fumarate + H2O (R01082, EC 4.2.1.2). Catalysed by fumarate hydratase, class II: IMCC12053_355.
  (S)-Lactate => Pyruvate. (S)-Lactate + 2 Ferricytochrome c <=> Pyruvate + 2 Ferrocytochrome c + 2 H+ (R00196, EC 1.1.2.3). Catalysed by L-lactate dehydrogenase (cytochrome): IMCC12053_1396.
  Acetaldehyde <=> Acetate. Acetaldehyde + NAD+ + H2O <=> Acetate + NADH + H+ (R00710, EC 1.2.1.3). Catalysed by aldehyde dehydrogenase (NAD+): IMCC12053_1158.
  Acetaldehyde <=> Acetate. Acetaldehyde + NADP+ + H2O <=> Acetate + NADPH + H+ (R00711, EC 1.2.1.-). Catalysed by aldehyde dehydrogenase: IMCC12053_1281.
  Ethanol <=> Acetaldehyde. Ethanol + NAD+ <=> Acetaldehyde + NADH + H+ (R00754, EC 1.1.1.1). Catalysed by S-(hydroxymethyl)glutathione dehydrogenase / alcohol dehydrogenase: IMCC12053_2742; alcohol dehydrogenase, propanol-preferring: IMCC12053_2071.
  (R)-S-Lactoylglutathione => (R)-Lactate. (R)-S-Lactoylglutathione + H2O <=> Glutathione + (R)-Lactate (R01736, EC 3.1.2.6). Catalysed by hydroxyacylglutathione hydrolase: IMCC12053_1139.
  (R)-Lactaldehyde <=> Methylglyoxal. (R)-Lactaldehyde + NAD+ <=> Methylglyoxal + NADH + H+ (R02527, EC 1.1.1.79). Catalysed by glyoxylate/hydroxypyruvate reductase: IMCC12053_2869.
  (R)-S-Lactoylglutathione <=> Methylglyoxal. (R)-S-Lactoylglutathione <=> Glutathione + Methylglyoxal (R02530, EC 4.4.1.5). Catalysed by lactoylglutathione lyase: IMCC12053_1540, IMCC12053_2538.

Compounds on the reference map, across all species:
Pyruvate; Acetyl-CoA; Acetate; Oxaloacetate; Succinate; Formate; Thiamin diphosphate; Phosphoenolpyruvate; Malonyl-CoA; Acetaldehyde; Fumarate; (S)-Malate; (S)-Lactate; Acetyl phosphate; (R)-Lactate; Acetoacetyl-CoA; (S)-Lactaldehyde; Ethanol; Methylglyoxal; (R)-Lactaldehyde; (R)-2-Hydroxybutane-1,2,4-tricarboxylate; (R)-2-Ethylmalate; alpha-Isopropylmalate; Acetylenedicarboxylate; (R)-S-Lactoylglutathione; 2-Hydroxyethylenedicarboxylate; 2-(alpha-Hydroxyethyl)thiamine diphosphate; Acetyl adenylate; 2-Propylmalate; Enzyme N6-(lipoyl)lysine; Enzyme N6-(dihydrolipoyl)lysine; [Dihydrolipoyllysine-residue acetyltransferase] S-acetyldihydrolipoyllysine

Modules complete in this genome:
  Pyruvate oxidation, pyruvate => acetyl-CoA (M00307)
  CAM (Crassulacean acid metabolism), light (M00169)

Related pathways:
  Glycolysis / Gluconeogenesis; Citrate cycle (TCA cycle); Fatty acid biosynthesis; Alanine, aspartate and glutamate metabolism; Glycine, serine and threonine metabolism; Valine, leucine and isoleucine biosynthesis; Lysine biosynthesis; Glyoxylate and dicarboxylate metabolism; Propanoate metabolism; Butanoate metabolism; Nicotinate and nicotinamide metabolism
